Organism: Zea mays CML247
Source: MaizeGDB_E2P2_CML247 E2P2 pathway table (computationally predicted pathway/genome database)

Reaction steps:
1. (7,8-dihydropterin-6-yl)methyl diphosphate + 4-aminobenzoate => 7,8-dihydropteroate + diphosphate (EC 2.5.1.15)
   enzyme: dihydropteroate synthase, encoded by Zm00023ab329480
2. L-glutamate + 7,8-dihydropteroate + ATP => H+ + 7,8-dihydrofolate monoglutamate + phosphate + ADP (EC 6.3.2.12)
   enzyme: dihydrofolate synthase, encoded by Zm00023ab141020, Zm00023ab421760
3. a 7,8-dihydrofolate + NADPH + H+ => a tetrahydrofolate + NADP+ (EC 1.5.1.3)
   enzyme: dihydrofolate reductase, encoded by Zm00023ab027970, Zm00023ab083340, Zm00023ab114840, Zm00023ab115790, Zm00023ab174200, Zm00023ab184870, Zm00023ab340710

Genes (10): Zm00023ab329480, Zm00023ab141020, Zm00023ab421760, Zm00023ab027970, Zm00023ab083340, Zm00023ab114840, Zm00023ab115790, Zm00023ab174200, Zm00023ab184870, Zm00023ab340710

This is the pathway tetrahydrofolate biosynthesis

Identifier: PWY-6614
Synonyms: folic acid biosynthesis I; folate biosynthesis I; THF biosynthesis I
Pathway class: Folate Biosynthesis
Linked pathways: 5,6,7,8-tetrahydrofolate -> folate polyglutamylation; (7,8-dihydropterin-6-yl)methyl diphosphate -> 6-hydroxymethyl-dihydropterin diphosphate biosynthesis I; 4-aminobenzoate -> 4-aminobenzoate biosynthesis; a tetrahydrofolate -> folate polyglutamylation
Evidence in the reference record: experimental

Summary (from the reference record of this pathway):
General Background Tetrahydrofolate (vitamin B9) and its derivatives, commonly termed folates, are essential cofactors that facilitate the transfer of one-carbon units from donor molecules into important biosynthetic pathways leading to methionine, purine, and pyrimidine biosynthesis. Folates also mediate the interconversion of serine and glycine, play a role in histidine catabolism [PMID 11001804], and in plants are also involved in photorespiration, amino acid metabolism and chloroplastic protein biosynthesis [PMID 11960743] [PMID 12644692]. Folates are abundant in green leaves, and folic acid was initially isolated from a large amount (four tons) of spinach leaves. The name folate is derived from the Latin folium (leaf) [PMID 3067148]. Folates are modified by the addition of glutamate moieties conjugated one to another via a series of γ-glutamyl links to form an oligo-γ-glutamyl tail. The polyglutamylated forms are usually preferred by the enzymes that use folates since the turnover rate of those compounds is markedly increased [PMID 9190084]. In addition, in eukaryotic cells the glutamylated forms of folate facilitate the retention of the vitamin within the cell and its subcellular compartments [PMID 1916088]. The product of this pathway, tetrahydropteroyl mono-L-glutamate (tetrahydropteroylmonoglutamate, H4PteGlu1, THF), is merely the parent structure of this large family of coenzymes. Members of the family differ in the oxidation state of the pteridine ring, the character of the one-carbon substituent at the N5 and N10 positions (see folate transformations I), and the number of conjugated glutamate residues (see folate polyglutamylation). About This Pathway This pathway for the de novo biosynthesis of folates is found in bacteria, fungi, and plants. Folates are tripartite molecules and are made up of a pterin, 4-aminobenzoate and L-glutamate moieties. The first two are synthesized from GTP and chorismate, respectively (see pathway 6-hydroxymethyl-dihydropterin diphosphate biosynthesis I for the biosynthesis of the former). The consecutive action of the FolK, FolP, FolC, and FolA enzymes finally produces the final product, tetrahydropteroyl mono-L-glutamate [PMID 12039964]. In plants the pterin moiety is formed from GTP in the cytosol, which couples to pABA (synthesized in plastids) in mitochondria followed by subsequent glutamylation and reduction steps which may take place in cytosol, mitochondria and plastids [PMID 11960743, 11752472]. The recent discovery that folylpolyglutamate synthases are present in cytosol, mitochondria and plastids with each of them encoded by a different gene in Arabidopsis thaliana [PMID 11752472] points to the fact that at least parts of the pathway can be carried out independently in those compartments. In addition to the de novo pathway, many organisms also possess salvage pathways that are used to re-synthesize tetrahydrofolate from breakdown products of folates in the cell, such as 5 or 10-formyl-tetrahydrofolate. About Folates In Animals While plants and many microorganisms can synthesize folate coenzymes by the de novo synthesis pathway, vertebrates are absolutely dependent on nutritional sources, making folate a vitamin. Food folates exist mainly as N5-methyl-tetrahydropteroyl mono-L-glutamate (5-methyl-H4PteGlun) and 10-formyl-tetrahydrofolate mono-L-glutamate (formyl-H4PteGlun) [PMID 405403]. Polyglutamyl folates are hydrolyzed to folylmonoglutamates by γ-glutamyl hydrolase, and metabolized within the enterocyte into 5-methyl-H4PteGlu1. This monoglutamyl folate coenzyme is the plasma form of the vitamin [PMID 13906633, 2736319], and is transported to peripheral tissues where it is demethylated by the vitamin B12-dependent folylpolyglutamate γ-glutamyl hydrolase to monoglutamyl tetrahydrofolate (H4PteGlu1). Insufficient supply of the vitamin in vertebrates leads to anemia in adults, and has been shown to cause neural tube malformation in human embryos [PMID 11744531]. In addition, folate defficiency has been linked to a number of other birth defects, several types of cancer, dementia, affective disorders, Down's syndrom, and serious conditions affecting pregnancy outcome (for a review, see [PMID 11001804]).
